DUMP biosynthesis in Amycolatopsis orientalis

Class: Pyrimidine metabolism. Proteins placed by automatic annotation (unreviewed entries).

Sub-pathway: dUMP from dCTP
Step 1 of 1: dCTP deaminase (dUMP-forming) (EC 3.5.4.30). Genes: dcd (SD37_01045, A0A193BQB5)
  dCTP + 2 H2O = dUMP + NH4(+) + diphosphate [RHEA:19205]

Sub-pathway: dUMP from dCTP (dUTP route)
Step 2 of 2: dUTP diphosphatase (EC 3.6.1.23). Genes: dut (SD37_14015, A0A193BWW3)
  dUTP + H2O = dUMP + diphosphate + H(+) [RHEA:10248]
